Organism: Pimelobacter simplex VKM Ac-2033D, genome GCF_000785495.1 (Actinomycetota); 11 of 21 orthologous groups of one pathway present.

- TufA, Translation elongation factor EF-Tu, a GTPase (COG0050): KR76_RS02880 (WP_038676485.1, 395 aa), KR76_RS06275 (WP_038677270.1, 397 aa)
- Pth, Peptidyl-tRNA hydrolase (COG0193; EC 3.1.1.29): KR76_RS06050 (WP_082003922.1, 197 aa)
- PrfA, Protein chain release factor RF1 (COG0216): KR76_RS10430 (WP_038678104.1, 357 aa)
- Efp, Translation elongation factor P (EF-P)/translation initiation factor 5A (eIF-5A) (COG0231): KR76_RS14710 (WP_038679307.1, 188 aa)
- Tsf, Translation elongation factor EF-Ts (COG0264): KR76_RS18175 (WP_038680246.1, 269 aa)
- InfC, Translation initiation factor IF-3 (COG0290): KR76_RS12420 (WP_235319263.1, 209 aa)
- InfA, Translation initiation factor IF-1 (COG0361): KR76_RS21135 (WP_028656368.1, 73 aa)
- FusA, Translation elongation factor EF-G, a GTPase (COG0480): KR76_RS06270 (WP_038677269.1, 704 aa)
- InfB, Translation initiation factor IF-2, a GTPase (COG0532): KR76_RS10745 (WP_038678184.1, 958 aa)
- PrfB, Protein chain release factor PrfB (COG1186): KR76_RS07915 (WP_038677589.1, 372 aa), KR76_RS10790 (WP_038678200.1, 140 aa)
- SelB, Selenocysteine-specific translation elongation factor SelB (COG3276): KR76_RS07185 (WP_038677459.1, 597 aa)
Not found in this genome: SUI1 (COG0023), SUI2 (COG1093), GCD2 (COG1184), eRF1 (COG1503), GCD7 (COG1601), TIF6 (COG1976), EFB1 (COG2092), PrfC (COG4108), TEF1 (COG5256), GCD11 (COG5257)

Pathway or system: Translation factors.
